A KEGG organism pathway
Organism: Bordetella trematum (Prokaryotes > Bacteria > Betaproteobacteria > Bordetella)
Derived from the reference map by orthology, which does not show that the pathway is active here.
Only part of this genome's gene assignments is listed here.

## Reactions
- Urea => Urea-1-carboxylate. ATP + Urea + HCO3- <=> ADP + Orthophosphate + Urea-1-carboxylate (R00774, EC 6.3.4.6). Catalysed by urea/guanidine carboxylase: kipI_2 (SAMEA390648701057).
- ATP + Guanidine + HCO3- <=> ADP + Orthophosphate + Carboxyguanidine (R13626, EC 6.3.4.26). Catalysed by urea/guanidine carboxylase: kipI_2.

This pathway is Atrazine degradation - Bordetella trematum.
KEGG pathway btrm00791
Class: Metabolism > Xenobiotics biodegradation and metabolism
